Organism: Flavobacterium tibetense. Proteins placed by automatic annotation (unreviewed entries).

Sub-pathway: 3-deoxy-D-manno-octulosonate from D-ribulose 5-phosphate
Step 2 of 3: 3-deoxy-8-phosphooctulonate synthase (EC 2.5.1.55). Genes: DPN68_07975 (A0A365P1K0)
  D-arabinose 5-phosphate + phosphoenolpyruvate + H2O = 3-deoxy-alpha-D-manno-2-octulosonate-8-phosphate + phosphate [RHEA:14053]

Pathway: 3-deoxy-D-manno-octulosonate biosynthesis (carbohydrate biosynthesis) in Flavobacterium tibetense.
